# Carbohydrate metabolism > starch metabolism > degradation > sugar translocation > maltose transporter (MEX)

Organism: Elaeis guineensis
Source: MapMan bin assignment (PLAZA 5.0)

Genes assigned to this bin (4):
p5.00_sc00656_p0001, p5.00_sc00147_p0022, p5.00_sc00013_p0016, p5.00_sc00093_p0012

Identifier: 3.2.3.4.1
Parent bin: Carbohydrate metabolism > starch metabolism > degradation > sugar translocation
